DTTP biosynthesis in Streptomyces kanasensis

Class: Pyrimidine metabolism. Proteins placed by automatic annotation (unreviewed entries).

Member: thymidylate synthase (FAD) (EC 2.1.1.148). Genes: thyX (ATE80_20915, A0A124EC98)
  dUMP + (6R)-5,10-methylene-5,6,7,8-tetrahydrofolate + NADPH + H(+) = dTMP + (6S)-5,6,7,8-tetrahydrofolate + NADP(+) [RHEA:29043]
